Tetrahydrofolate biosynthesis in Sphingomonas gei

Class: Cofactor biosynthesis. Proteins placed by automatic annotation (unreviewed entries).

Sub-pathway: 5,6,7,8-tetrahydrofolate from 7,8-dihydrofolate
Step 1 of 1: dihydrofolate reductase (EC 1.5.1.3). Genes: E5A73_05445 (A0A4S1XEB6)
  (6S)-5,6,7,8-tetrahydrofolate + NADP(+) = 7,8-dihydrofolate + NADPH + H(+) [RHEA:15009]

Not placed at a step:
Other members. Genes: folK (E5A73_11085, A0A4S1XAP4)
